Organism: Neptuniibacter halophilus LMG 25378, genome GCF_030295765.1 (Gammaproteobacteria); 8 of 11 orthologous groups of one pathway present.

- ThiC, 4-amino-2-methyl-5-hydroxymethylpyrimidine (HMP) synthase ThiC (COG0422; EC 4.1.99.17): QUD59_RS11255 (WP_286237101.1, 629 aa)
  5-amino-1-(5-phospho-beta-D-ribosyl)imidazole + S-adenosyl-L-methionine = 4-amino-2-methyl-5-(phosphooxymethyl)pyrimidine + CO + 5'-deoxyadenosine + formate + L-methionine + 3 H(+)
- ThiD, Hydroxymethylpyrimidine/phosphomethylpyrimidine kinase (COG0351; EC 2.7.1.49;EC 2.7.4.7): QUD59_RS11250 (WP_286237099.1, 273 aa)
  4-amino-5-hydroxymethyl-2-methylpyrimidine + ATP = 4-amino-2-methyl-5-(phosphooxymethyl)pyrimidine + ADP + H(+); 4-amino-2-methyl-5-(phosphooxymethyl)pyrimidine + ATP = 4-amino-2-methyl-5-(diphosphooxymethyl)pyrimidine + ADP
- ThiS, Sulfur carrier protein ThiS (COG2104): QUD59_RS08790 (WP_286240904.1, 66 aa)
- ThiE, Thiamine monophosphate synthase (COG0352; EC 2.5.1.3): QUD59_RS03755 (WP_286239687.1, 314 aa), QUD59_RS05495 (WP_286240094.1, 209 aa)
  (1) 2-[(2R,5Z)-2-carboxy-4-methylthiazol-5(2H)-ylidene]ethyl phosphate + 4-amino-2-methyl-5-(diphosphooxymethyl)pyrimidine + 2 H(+) = thiamine phosphate + CO2 + diphosphate. (2) 2-(2-carboxy-4-methylthiazol-5-yl)ethyl phosphate + 4-amino-2-methyl-5-(diphosphooxymethyl)pyrimidine + 2 H(+) = thiamine phosphate + CO2 + diphosphate. (3) 4-methyl-5-(2-phosphooxyethyl)-thiazole + 4-amino-2-methyl-5-(diphosphooxymethyl)pyrimidine + H(+) = thiamine phosphate + diphosphate
- ThiI, Adenylyl- and sulfurtransferase ThiI (COG0301; EC 2.8.1.4): QUD59_RS10240 (WP_286236862.1, 487 aa)
  [ThiI sulfur-carrier protein]-S-sulfanyl-L-cysteine + a uridine in tRNA + 2 reduced [2Fe-2S]-[ferredoxin] + ATP + H(+) = [ThiI sulfur-carrier protein]-L-cysteine + a 4-thiouridine in tRNA + 2 oxidized [2Fe-2S]-[ferredoxin] + AMP + diphosphate
- ThiG, Thiazole synthase ThiGH, ThiG subunit (COG2022; EC 2.8.1.10): QUD59_RS08795 (WP_286240905.1, 264 aa)
  [ThiS sulfur-carrier protein]-C-terminal-Gly-aminoethanethioate + 2-iminoacetate + 1-deoxy-D-xylulose 5-phosphate = [ThiS sulfur-carrier protein]-C-terminal Gly-Gly + 2-[(2R,5Z)-2-carboxy-4-methylthiazol-5(2H)-ylidene]ethyl phosphate + 2 H2O + H(+)
- ThiH, 2-iminoacetate synthase ThiH (COG1060; EC 4.1.99.19): QUD59_RS15400 (WP_286238058.1, 422 aa), QUD59_RS15510 (WP_286238082.1, 372 aa)
  L-tyrosine + S-adenosyl-L-methionine + NADPH = 2-iminoacetate + 4-methylphenol + 5'-deoxyadenosine + L-methionine + NADP(+)
- ThiL, Thiamine monophosphate kinase (COG0611; EC 2.7.4.16): QUD59_RS06035 (WP_286240225.1, 323 aa)
  thiamine phosphate + ATP = thiamine diphosphate + ADP
Not found in this genome: ThiM (COG2145), ThiN (COG1564), ThiR (COG1992)

Pathway or system: Thiamine biosynthesis.
